Phosphotransferase system (PTS) - Brucella sp. 2002734562
KEGG pathway bru02060
Organism: Brucella sp. 2002734562 (Prokaryotes > Bacteria > Alphaproteobacteria > Brucella)
Genes are placed on KEGG's reference pathway by orthology. The organism may not use every step.
Class: Environmental Information Processing > Membrane transport

Interactions and regulation (reference wiring, genes placed by orthology)
* BFS01_09985 [ptsH] activates BFS01_09980 [manXa] by phosphorylation.
* BFS01_09980 [manXa] is linked to D-Mannose 6-phosphate (relation type not given).
* D-Mannose is linked to BFS01_09980 [manXa] (relation type not given).
* Nitrogen is linked to BFS01_00745 [ptsN] (relation type not given).

Genes
* BFS01_09985: serine kinase [K02784]
* BFS01_09980: PTS fructose transporter subunit IIA [K02793; EC 2.7.1.191]
* BFS01_08925: phosphoenolpyruvate--protein phosphotransferase [K08484; EC 2.7.3.9]
* BFS01_00745: PTS IIA-like nitrogen-regulatory protein PtsN [K02806; EC 2.7.1.-]
